# O-Antigen repeat unit biosynthesis - Streptococcus viridans
KEGG pathway svf00542
Organism: Streptococcus viridans (Prokaryotes > Bacteria > Bacilli > Streptococcus)
Projected from a reference pathway through KEGG orthologs, so not all of it need apply to this organism.
Class: Metabolism > Glycan biosynthesis and metabolism

[Genes]
- tagO (NCTC3166_00422): UDP-N-acetylglucosamine:UDP-P N-acetylglucosaminyl-1-P transferase [K02851; EC 2.7.8.33, 2.7.8.35]
